Porphyrin metabolism - Methylococcus geothermalis
KEGG pathway metu00860
Organism: Methylococcus geothermalis (Prokaryotes > Bacteria > other Gammaproteobacteria > Methylococcus)
Derived from the reference map by orthology, which does not show that the pathway is active here.
Class: Metabolism > Metabolism of cofactors and vitamins

Porphyrins are a group of chemical compounds with the backbone ring structure consisting of four linked pyrrole units. Metal complexes of porphyrins, as well as those of corrinoids with the one-carbon shorter ring structure, play important biological roles. They include iron-containing heme, magnesium-containing chlorophyll, nickel-containing coenzyme F430 and cobalt-containing cobamide (such as vitamin B12 coenzyme) as shown in this map.

Heme biosynthesis, plants and bacteria, glutamate => heme (module M00121, complete in this genome)
Step 1: L-Glutamate => L-Glutamyl-tRNA(Glu). tRNA(Glu) + L-Glutamate + ATP <=> L-Glutamyl-tRNA(Glu) + Diphosphate + AMP (R05578, EC 6.1.1.17). Catalysed by glutamyl-tRNA synthetase: gltX (GNH96_06305).
Step 2: L-Glutamyl-tRNA(Glu) => (S)-4-Amino-5-oxopentanoate. L-Glutamyl-tRNA(Glu) + NADPH + H+ <=> (S)-4-Amino-5-oxopentanoate + tRNA(Glu) + NADP+ (R04109, EC 1.2.1.70). Catalysed by glutamyl-tRNA reductase: GNH96_12740.
Step 3: (S)-4-Amino-5-oxopentanoate => 5-Aminolevulinate. 5-Aminolevulinate <=> (S)-4-Amino-5-oxopentanoate (R02272, EC 5.4.3.8). Catalysed by glutamate-1-semialdehyde 2,1-aminomutase: hemL (GNH96_02605).
Step 4: 5-Aminolevulinate => Porphobilinogen. 2 5-Aminolevulinate <=> Porphobilinogen + 2 H2O (R00036, EC 4.2.1.24). Catalysed by porphobilinogen synthase: hemB (GNH96_00570).
Step 5: Porphobilinogen => Hydroxymethylbilane. 4 Porphobilinogen + H2O <=> Hydroxymethylbilane + 4 Ammonia (R00084, EC 2.5.1.61). Catalysed by hydroxymethylbilane synthase: hemC (GNH96_02120).
Step 6: Hydroxymethylbilane => Uroporphyrinogen III. Hydroxymethylbilane <=> Uroporphyrinogen III + H2O (R03165, EC 4.2.1.75). Catalysed by uroporphyrinogen III methyltransferase / synthase: hemDX (GNH96_02125).
Step 7: Uroporphyrinogen III => Coproporphyrinogen III. Uroporphyrinogen III <=> Coproporphyrinogen III + 4 CO2 (R03197, EC 4.1.1.37). Catalysed by uroporphyrinogen decarboxylase: GNH96_01715.
Step 8: Coproporphyrinogen III => Protoporphyrinogen IX. Coproporphyrinogen III + Oxygen <=> Protoporphyrinogen IX + 2 CO2 + 2 H2O (R03220, EC 1.3.3.3). Catalysed by coproporphyrinogen III oxidase: hemF (GNH96_00560). Alternatively: Coproporphyrinogen III + 2 S-Adenosyl-L-methionine <=> Protoporphyrinogen IX + 2 CO2 + 2 L-Methionine + 2 5'-Deoxyadenosine (R06895, EC 1.3.98.3). Catalysed by oxygen-independent coproporphyrinogen III oxidase: hemN (GNH96_02905).
Step 9: Protoporphyrinogen IX => Protoporphyrin. Protoporphyrinogen IX + 3 Acceptor <=> Protoporphyrin + 3 Reduced acceptor (R12605, EC 1.3.99.-). Catalysed by protoporphyrinogen IX oxidase: hemJ (GNH96_09910).
Step 10: Protoporphyrin => Heme. Protoporphyrin + Fe2+ <=> Heme + 2 H+ (R00310, EC 4.98.1.1). Catalysed by protoporphyrin/coproporphyrin ferrochelatase: GNH96_08165.

Siroheme biosynthesis, glutamyl-tRNA => siroheme (module M00846, complete in this genome)
Step 1: L-Glutamyl-tRNA(Glu) => (S)-4-Amino-5-oxopentanoate. Reaction R04109 (GNH96_12740), as in step 2 of module M00121.
Step 2: (S)-4-Amino-5-oxopentanoate => 5-Aminolevulinate. Reaction R02272 (hemL), as in step 3 of module M00121.
Step 3: 5-Aminolevulinate => Porphobilinogen. Reaction R00036 (hemB), as in step 4 of module M00121.
Step 4: Porphobilinogen => Hydroxymethylbilane. Reaction R00084 (hemC), as in step 5 of module M00121.
Step 5: Hydroxymethylbilane => Uroporphyrinogen III. Reaction R03165 (hemDX), as in step 6 of module M00121.
Step 6: Uroporphyrinogen III => Precorrin 2. 2 S-Adenosyl-L-methionine + Uroporphyrinogen III <=> 2 S-Adenosyl-L-homocysteine + Precorrin 2 (R03194, EC 2.1.1.107). Catalysed by uroporphyrin-III C-methyltransferase / precorrin-2 dehydrogenase / sirohydrochlorin ferrochelatase: cobA (GNH96_08010); uroporphyrinogen III methyltransferase / synthase: hemDX.
Step 7: Precorrin 2 => Sirohydrochlorin. Precorrin 2 + NAD+ <=> Sirohydrochlorin + NADH + H+ (R03947, EC 1.3.1.76). Catalysed by uroporphyrin-III C-methyltransferase / precorrin-2 dehydrogenase / sirohydrochlorin ferrochelatase: cobA.
Step 8: Sirohydrochlorin => Siroheme. Siroheme + 2 H+ <=> Fe2+ + Sirohydrochlorin (R02864, EC 4.99.1.4). Catalysed by uroporphyrin-III C-methyltransferase / precorrin-2 dehydrogenase / sirohydrochlorin ferrochelatase: cobA.

Cobalamin biosynthesis, cobyrinate a,c-diamide => cobalamin (module M00122, partly present)
Step 1: Cob(II)yrinate a,c diamide => Adenosyl cobyrinate a,c diamide. 2 ATP + 2 Cob(II)yrinate a,c diamide + [Reduced NADPH---hemoprotein reductase] <=> 2 Triphosphate + 2 Adenosyl cobyrinate a,c diamide + [Oxidized NADPH---hemoprotein reductase] (R12184, EC 2.5.1.17). Catalysed by cob(I)alamin adenosyltransferase: GNH96_10190.
Step 2: Adenosyl cobyrinate a,c diamide => Adenosyl cobyrinate hexaamide. Reaction R05225. No gene is listed for this step.
Step 3: Adenosyl cobyrinate hexaamide => Adenosyl cobinamide. Reaction R07302. No gene is listed for this step.
Step 4: Adenosyl cobinamide => Adenosyl cobinamide phosphate. Adenosyl cobinamide + ATP <=> Adenosyl cobinamide phosphate + ADP (R05221, EC 2.7.1.156). Catalysed by adenosylcobinamide kinase / adenosylcobinamide-phosphate guanylyltransferase: cobU (GNH96_03775). Alternatively: Adenosyl cobinamide + GTP <=> Adenosyl cobinamide phosphate + GDP (R06558, EC 2.7.1.156). Catalysed by adenosylcobinamide kinase / adenosylcobinamide-phosphate guanylyltransferase: cobU.
Step 5: Adenosyl cobinamide phosphate => Adenosine-GDP-cobinamide. Adenosyl cobinamide phosphate + GTP <=> Adenosine-GDP-cobinamide + Diphosphate (R05222, EC 2.7.7.62). Catalysed by adenosylcobinamide kinase / adenosylcobinamide-phosphate guanylyltransferase: cobU.
Step 6: New starting compound: Dimethylbenzimidazole => N1-(5-Phospho-alpha-D-ribosyl)-5,6-dimethylbenzimidazole. Nicotinate D-ribonucleotide + Dimethylbenzimidazole <=> Nicotinate + N1-(5-Phospho-alpha-D-ribosyl)-5,6-dimethylbenzimidazole + H+ (R04148, EC 2.4.2.21). Catalysed by nicotinate-nucleotide--dimethylbenzimidazole phosphoribosyltransferase: cobT (GNH96_03780).
Step 7: N1-(5-Phospho-alpha-D-ribosyl)-5,6-dimethylbenzimidazole => alpha-Ribazole. N1-(5-Phospho-alpha-D-ribosyl)-5,6-dimethylbenzimidazole + H2O <=> alpha-Ribazole + Orthophosphate (R04594, EC 3.1.3.73). Catalysed by alpha-ribazole phosphatase: GNH96_03785, GNH96_09870.
Step 8: Adenosine-GDP-cobinamide + alpha-Ribazole => Cobamide coenzyme. Cobamide coenzyme + GMP <=> Adenosine-GDP-cobinamide + alpha-Ribazole (R05223, EC 2.7.8.26). Catalysed by adenosylcobinamide-GDP ribazoletransferase: GNH96_03790.

Further reactions
  Coproporphyrin III => Fe-coproporphyrin III. Fe-coproporphyrin III + 2 H+ <=> Coproporphyrin III + Fe2+ (R11329, EC 4.99.1.9). Catalysed by protoporphyrin/coproporphyrin ferrochelatase: GNH96_08165.
  Cob(I)yrinate a,c diamide => Adenosyl cobyrinate a,c diamide. Cob(I)yrinate a,c diamide + ATP <=> Adenosyl cobyrinate a,c diamide + Triphosphate (R05220, EC 2.5.1.17). Catalysed by cob(I)alamin adenosyltransferase: GNH96_10190.
  Uroporphyrinogen I => Coproporphyrinogen I. Uroporphyrinogen I <=> Coproporphyrinogen I + 4 CO2 (R04972, EC 4.1.1.37). Catalysed by uroporphyrinogen decarboxylase: GNH96_01715.
  Fe2+ => Fe3+. Oxygen + 4 Fe2+ + 4 H+ <=> 4 Fe3+ + 2 H2O (R00078, EC 1.16.3.1). Catalysed by bacterioferritin: bfr (GNH96_04290), bfr (GNH96_10850).
  Heme => Heme O. Heme + H2O + trans,trans-Farnesyl diphosphate <=> Heme O + Diphosphate (R07411, EC 2.5.1.141). Catalysed by heme o synthase: GNH96_02650.
  Heme O => Heme A. Heme O + H2O + 2 Acceptor <=> Heme A + 2 Reduced acceptor (R07412, EC 1.17.99.9). Catalysed by heme a synthase: GNH96_09785.
  Heme => Biliverdin-IX-delta + Fe2+. Heme + 3 Reduced acceptor + 3 Oxygen <=> Biliverdin-IX-delta + CO + Fe2+ + 3 Acceptor + 3 H2O (R11816, EC 1.14.99.58). Catalysed by heme oxygenase (biliverdin-IX-beta and delta-forming): GNH96_01830.
  Heme => Biliverdin-IX-beta + Fe2+. Heme + 3 Reduced acceptor + 3 Oxygen <=> Biliverdin-IX-beta + CO + Fe2+ + 3 Acceptor + 3 H2O (R11817, EC 1.14.99.58). Catalysed by heme oxygenase (biliverdin-IX-beta and delta-forming): GNH96_01830.
  Cob(I)alamin => Cobamide coenzyme. ATP + Cob(I)alamin <=> Triphosphate + Cobamide coenzyme (R01492, EC 2.5.1.17). Catalysed by cob(I)alamin adenosyltransferase: GNH96_10190.
  Cobinamide => Adenosyl cobinamide. ATP + Cobinamide <=> Triphosphate + Adenosyl cobinamide (R07268, EC 2.5.1.17). Catalysed by cob(I)alamin adenosyltransferase: GNH96_10190.

Compounds on the reference map, across all species
L-Glutamate; Heme; Glycine; L-Threonine; Cobamide coenzyme; 5-Aminolevulinate; Bilirubin; Biliverdin; Cytochrome c; Cob(II)alamin; Siroheme; Cob(I)alamin; Porphobilinogen; Aquacob(III)alamin; Hydroxymethylbilane; Uroporphyrinogen III; Protoporphyrinogen IX; Hemoglobin; Chlorophyllide; Protoporphyrin; Precorrin 2; Uroporphyrin III; 4,5-Dioxopentanoate; Cyanocobalamin; Protochlorophyllide; L-Glutamyl-tRNA(Glu); Transferrin[Fe(II)]2; Dimethylbenzimidazole; Transferrin[Fe(III)]2; (R)-1-Aminopropan-2-ol; Coproporphyrinogen III; Aminoimidazole ribotide; Magnesium protoporphyrin; (S)-4-Amino-5-oxopentanoate; D-1-Aminopropan-2-ol O-phosphate; Magnesium protoporphyrin monomethyl ester; N1-(5-Phospho-alpha-D-ribosyl)-5,6-dimethylbenzimidazole; Chlorophyll a; Chlorophyll b; Uroporphyrinogen I; Uroporphyrin I; Coproporphyrinogen I; Coproporphyrin I; Coproporphyrin III; Precorrin 3A; Cobyrinate; Cobinamide; alpha-Ribazole; Coenzyme F430; Sirohydrochlorin; Apoferritin; Apotransferrin; Oxyhemoglobin; Myoglobin; Cytochrome a; Catalase; Peroxidase; (3Z)-Phycocyanobilin; Bilirubin beta-diglucuronide; L-Urobilinogen; I-Urobilinogen; D-Urobilinogen; L-Urobilin; Urobilin; D-Urobilin; Pheophytin a; Bacteriopheophytin; (3Z)-Phycoerythrobilin; (3Z)-Phytochromobilin; Precorrin 6Y; Precorrin 6X; Hydrogenobyrinate; Precorrin 3B; Precorrin 4; Precorrin 8X; Precorrin 5; Hydrogenobyrinate a,c diamide; Cob(II)yrinate a,c diamide; Cob(I)yrinate a,c diamide; Adenosyl cobyrinate a,c diamide; Adenosyl cobyrinate hexaamide; Adenosyl cobinamide; Adenosyl cobinamide phosphate; Adenosine-GDP-cobinamide; Bacteriochlorophyll a; Bacteriochlorophyll b; Cobalt-sirohydrochlorin; Cobalt-precorrin 4; Cobalt-precorrin 6; Cobalt-dihydro-precorrin 6; Cobalt-precorrin 8; 15,16-Dihydrobiliverdin; 13(1)-Hydroxy-magnesium-protoporphyrin IX 13-monomethyl ester; 13(1)-Oxo-magnesium-protoporphyrin IX 13-monomethyl ester; Divinylprotochlorophyllide; Divinyl chlorophyllide a; Divinylchlorophyll a; Zn-Bacteriochlorophyll a; L-Threonine O-3-phosphate; Fe2+; Fe3+; Heme A; Heme O; Cobalt-precorrin 5A; Cobalt-precorrin 5B; Cobalt-precorrin 7; 7(1)-Hydroxychlorophyllide a; Chlorophyllide b; Cobalt-factor III; Pheophorbide a; Red chlorophyll catabolite; Pyropheophorbide a; Primary fluorescent chlorophyll catabolite; 7(1)-Hydroxychlorophyll a; 3-Vinylbacteriochlorophyllide a; 3-Hydroxyethylbacteriochlorophyllide a; 3-Hydroxyethylchlorophyllide a; Bacteriochlorophyllide a; Bacteriochlorophyllide b; 8-Ethyl-12-methyl-3-vinylbacteriochlorophyllide d; Bacteriochlorophyllide d; Bacteriochlorophyllide c; Bacteriochlorophyll d; Bacteriochlorophyll c; Ferritin; 5-Oxo-delta-bilirubin; Geranylgeranyl bacteriochlorophyllide a; Fe-coproporphyrin III; 8,12-Diethyl-3-vinylbacteriochlorophyllide d; 12-Ethyl-8-propyl-3-vinylbacteriochlorophyllide d; 12-Ethyl-8-isobutyl-3-vinylbacteriochlorophyllide d; 8-Ethyl-12-methylbacteriochlorophyllide d; 8,12-Diethylbacteriochlorophyllide d; 12-Ethyl-8-propylbacteriochlorophyllide d; 12-Ethyl-8-isobutylbacteriochlorophyllide d; Geranylgeranyl bacteriochlorophyllide b; Nickel-sirohydrochlorin; Nickel-sirohydrochlorin a,c-diamide; 15,17(3)-Seco-F430-17(3)-acid; Bacteriochlorophyllide e; Biliverdin-IX-delta; Biliverdin-IX-beta; 5-Hydroxybenzimidazole; 12,18-Didecarboxysiroheme; Dihydro-heme d1; Heme d1; 5-Methoxybenzimidazole; 5-Methoxy-6-methylbenzimidazole

Modules complete in this genome
  Heme biosynthesis, plants and bacteria, glutamate => heme (M00121)
  Siroheme biosynthesis, glutamyl-tRNA => siroheme (M00846)

Related pathways
  Purine metabolism; Alanine, aspartate and glutamate metabolism; Glycine, serine and threonine metabolism; Riboflavin metabolism
